Organism: Drosophila melanogaster
Category: Metabolite Pathway / Metabolic
Propagated by homology from PW000164

Description
Retinol is part of the vitamin A family, and is known as vitamin A1, and in a dietary context it is a type of preformed vitamin A. As with other preformed vitamin A's, it can be obtained from animal sources, with the highest concentrations coming from animal liver, with other sources being fish and dairy products. Other forms of vitamin A include retinal, its aldehyde form, retinoic acid, its acid form, and reinyl ester, its ester form. Additionally, herbivores and omnivores can obtain provitamin A from things such as alpha-, beta- and gamma-carotene, which can be converted to retinol as needed by the body. Retinol can be used in the body to form retinyl ester via diacylglycerol O-acyltransferase 1 and acyl-CoA wax akcohol acyltransferase 1 which both use acetyl-CoA as a reactant and produce CoA in addition to the retinyl ester. IT can also be produced by lecithin retinol acyltransferase, which uses a phosphatidylcholine molecule, and produces glycerophosphocholine. All of these reactions take place in the endoplasmic reticulum. Retinyl ester can also be converted back to retinol by patatin-like phospholipase domain-containing protein 4 as the enzyme in a reaction that also converts a diacylglycerol to a triacylglycerol. Alternately, retinyl ester can interact with retinoid isomerohydrolase to form 11-cis-retinol. 11-cis-retinol can be converted to retinyl palmitate by either diacylglycerol O-acyltransferase 1 or acyl-CoA wax alcohol acyltransferase 1 in the endoplasmic reticulum, which both add the acetyl group onto 11-cis-retinol, forming CoA as a side product. Alternatively, retinyl palmitate can be formed by lecithin retinol acyltransferase, which takes a molecule of phosphatidylcholine, and produces glycerophosphocholine in addition to the retinyl palmitate. Rhodopsin, a photosensitive protein found in the retina, can be converted to bathorhodopsin, which has previously been known as prelumirhodopsin. This conversion is caused by the absorption of light into the retinal portion of the protein complex, which then isomerizes, forcing the protein to change shape to accomodate this. Bathorhodopsin almost immediately converts to lumirhodopsin, which then converts to metarhodopsin, and at this point, the retinal is in its all-trans configuration. All-trans retinal can also be formed from 11-cis-retinaldehyde, also known as 11-cis-retinal, via dehydrogenase/reductase SDR family member 4 or retinol dehydrogenase 12 in the cell, as well as retinol dehydrogenases 8 and 16, short-chain dehydrogenase/reductase 3 or dehydrogenase/reductase SRD family member 9 in the endoplasmic reticulum. Two molecules of retinal can also be formed from beta-carotene, after its interaction with betabeta-carotene 15,15'-monooxygenase, or from retinol via retinol dehydrogenase 11 in the endoplasmic reticulum. Additionally, 11-cis-retinaldehyde can reversibly form all-trans retinal via interaction with alcohol dehydrogenase 1A. 11-cis-retinaldehyde is also in the conformation found in rhodopsin, and can be used to create more rhodopsin complexes. 11-cis-retinaldehyde can also be converted to 11-cis-retinol by retinol dehydrogenase in the endoplasmic reticulum. Retinol can also isomerize and form 9-cis-retinol, which can then be reversibly oxidized to form 9-cis-retinal by interacting with either retinol dehydrogenase 11 or dehydrogenase/reductase SDR family member 4. 9-cis-retinal can then be further oxidized to 9-cis-retinoic acid by retinal dehydrogenase 1 or 2. 9-cis-retinoic acid can also be formed from the isomerization of all-trans retinoic acid, which in turn is formed by the oxidation of retinol by either of retinal dehydrogenase 1 or 2. All-trans retinoic acid can also be glucuronidated to form retinoyl b-glucuronide, in a reaction catalyzed by a multiprotein chaperone complex including UDP-glucuronosyltransferase 1-1 in the endoplasmic reticulum. Finally, in the endoplasmic reticulum, all-trans-retinoic acid can undergo epoxidation to form all-trans-5,6-epoxyretinoic acid by interaction with a complex of cytochrome P450 proteins, or hydroxylated to either 4-hydroxyretinoic acid or all-trans-18-hydroxyretinoic acid by cytochrome P450 26A1. In one last reqction, 4-hydroxyretinoic acid can be oxidized once again by cytochrome P450 26A1 to form 4-oxo-retinoic acid.

Reactions and transport
1. Oxygen + B-Carotene => Retinal; catalyst: Carotenoid isomerooxygenase (ninaB); EC 1.14.99.36; in Cytosol
2. NAD + 11-cis-Retinaldehyde => Retinal + NADH; catalyst: Alcohol dehydrogenase 1A (Fdh); EC 1.1.1.1; in Cytosol
3. 11-cis-Retinaldehyde => Retinal; catalyst: WW domain-containing oxidoreductase (Wwox); EC 1.1.1.-; in Cytosol
4. 11-cis-Retinaldehyde + NADP => Retinal + NADPH; catalyst: SD02021p (Dhrs4); EC 1.1.1.184; in Cytosol
5. 11-cis-Retinaldehyde => Retinal; catalyst: Dehydrogenase/reductase SDR family protein 7-like (CG7601); EC 1.1.-.-; in Cytosol
6. 11-cis-Retinaldehyde + NADP => Retinal + NADPH; catalyst: Dehydrogenase/reductase SDR family protein 7-like (CG7601); EC 1.1.1.300; in Cytosol
7. 11-cis-Retinaldehyde + NADP => Retinal + NADPH; catalyst: MIP05442p (CG15629); EC 1.1.1.300; in Cytosol
8. 11-cis-Retinaldehyde => Retinal; catalyst: Dehydrogenase/reductase SDR family protein 7-like (CG7601); EC 1.1.-.-; in Cytosol
9. 11-cis-Retinaldehyde + NADP => 11-cis-Retinol + NADPH; catalyst: WW domain-containing oxidoreductase (Wwox); EC 1.1.1.300; in Cytosol
10. PC(24:1(15Z)/15:0) + 11-cis-Retinol => Glycerophosphocholine + Retinyl palmitate; EC 2.3.1.135; in Cytosol
11. 11-cis-Retinol + Acetyl-CoA => Coenzyme A + Retinyl palmitate; catalyst: CG1942 (Dgat2); EC 2.3.1.75; in Cytosol
12. 11-cis-Retinol + Acetyl-CoA => Coenzyme A + Retinyl palmitate; catalyst: O-acyltransferase (mdy); in Cytosol
13. Retinyl ester + Water => 11-cis-Retinol + Fatty Acid; catalyst: Carotenoid isomerooxygenase (ninaB); EC 3.1.1.64; in Cytosol
14. Vitamin A + Acetyl-CoA => Coenzyme A + Retinyl ester; catalyst: O-acyltransferase (mdy); in Cytosol
15. DG(16:1(9Z)/22:0/0:0) + Retinyl ester => Vitamin A + TG(16:1(9Z)/22:0/16:1(9Z)); catalyst: Brummer, isoform A (bmm); EC 3.1.1.3; in Cytosol
16. Vitamin A + Acetyl-CoA => Coenzyme A + Retinyl ester; catalyst: CG1942 (Dgat2); EC 2.3.1.75; in Cytosol
17. Vitamin A + PC(24:1(15Z)/15:0) => Glycerophosphocholine + Retinyl ester; EC 2.3.1.135; in Cytosol
18. Vitamin A + NADP => Retinal + NADPH; catalyst: WW domain-containing oxidoreductase (Wwox); EC 1.1.1.300; in Cytosol
19. NAD + Vitamin A + Water => all-trans-Retinoic acid + NADH; catalyst: Retinal dehydrogenase 1 (Aldh); EC 1.2.1.36; in Cytosol
20. all-trans-Retinoic acid => 4-Hydroxyretinoic acid; catalyst: Cytochrome P450 4d2 (Cyp4d2); EC 1.14.-.-; in Cytosol
21. 4-Hydroxyretinoic acid => 4-oxo-Retinoic acid; catalyst: Cytochrome P450 4d2 (Cyp4d2); EC 1.14.-.-; in Cytosol
22. all-trans-Retinoic acid => all-trans-18-Hydroxyretinoic acid; catalyst: Cytochrome P450 4d2 (Cyp4d2); EC 1.14.-.-; in Cytosol
23. all-trans-Retinoic acid => 9-cis-Retinoic acid; in Cytosol
24. all-trans-Retinoic acid + Reduced acceptor => Retinoyl b-glucuronide + Acceptor; catalyst: UDP-glucuronosyltransferase 1-1 (Hsc70-3, CaBP1, tw, Cyp1, Ugt49B2, shv, wbl, Pdi); EC 5.3.4.1; in Cytosol
25. all-trans-Retinoic acid => all-trans-5,6-Epoxyretinoic acid; catalyst: Cytochrome P450 (Cyp9f2, Cyp6a14, Cyp303a1); EC 1.14.13.-; in Cytosol
26. NAD + Vitamin A + Water => all-trans-Retinoic acid + NADH; catalyst: Aldehyde dehydrogenase (Aldh); EC 1.2.1.36; in Cytosol
27. Vitamin A => 4-Oxoretinol; catalyst: Cytochrome P450 4d2 (Cyp4d2); EC 1.14.-.-; in Cytosol
28. Vitamin A + Reduced acceptor => All-trans-13,14-dihydroretinol + Acceptor; EC 1.3.99.23; in Cytosol
29. Vitamin A => 9-cis-Retinol; in Cytosol
30. NADP + 9-cis-Retinol => 9-cis-Retinal + NADPH; catalyst: WW domain-containing oxidoreductase (Wwox); EC 1.1.1.300; in Cytosol
31. NAD + 9-cis-Retinal + Water => 9-cis-Retinoic acid + NADH; catalyst: Retinal dehydrogenase 1 (Aldh); EC 1.2.1.36; in Cytosol
32. NAD + 9-cis-Retinal + Water => 9-cis-Retinoic acid + NADH; catalyst: Aldehyde dehydrogenase (Aldh); EC 1.2.1.36; in Cytosol
33. NADP + 9-cis-Retinol <=> 9-cis-Retinal + NADPH; catalyst: WW domain-containing oxidoreductase (Wwox); EC 1.1.1.300; in Cytosol
34. NADP + 9-cis-Retinol <=> 9-cis-Retinal + NADPH; catalyst: SD02021p (Dhrs4); EC 1.1.1.184; in Cytosol
35. Lumirodopsin => Metarodopsin
36. Metarodopsin => Retinal
37. iodopsin => 11-cis-Retinaldehyde
38. 11-cis-Retinaldehyde => Rhodopsin
39. Rhodopsin => Bathorodopsin
40. Bathorodopsin => Lumirodopsin
41. Rhodopsin => iodopsin

Proteins
UDP-glucuronosyltransferase (Ugt49B2, Q9VDA5); Cytochrome P450 4d2 (Cyp4d2, Q9W514); DnaJ homolog shv (shv, Q9VPQ2); Endoplasmic reticulum chaperone BiP (Hsc70-3, Q9VYU3); Protein disulfide-isomerase (Pdi, Q9VUL7); Protein disulfide-isomerase A6 homolog (CaBP1, Q9V438); Peptidyl-prolyl cis-trans isomerase (Cyp1, Q9VXH8); Protein O-mannosyl-transferase 2 (tw, O77437); CG1942 (Dgat2, Q7K1C2); O-acyltransferase (mdy, Q7KT52); Carotenoid isomerooxygenase (ninaB, Q9VFS2); Brummer, isoform A (bmm, Q9VUH7); Dehydrogenase/reductase SDR family protein 7-like (CG7601, Q9Y140); WW domain-containing oxidoreductase (Wwox, Q9VLU5); Aldehyde dehydrogenase (Aldh, A9J7N9); SD02021p (Dhrs4, Q9VRJ4); MIP05442p (CG15629, Q9VR28); Probable cytochrome P450 9f2 (Cyp9f2, Q9VG82); Cyp303a1, isoform B (Cyp303a1, X2JA13); Probable cytochrome P450 6a14 (Cyp6a14, Q9V4U7); Protein windbeutel (wbl, Q4V3T7); Alcohol dehydrogenase class-3 (Fdh, Q9VGV2)

Metabolites
11-cis-Retinaldehyde; 11-cis-Retinol; 4-Hydroxyretinoic acid; 4-Oxoretinol; 4-oxo-Retinoic acid; 9-cis-Retinal; 9-cis-Retinoic acid; 9-cis-Retinol; Acceptor; Acetyl-CoA; All-trans-13,14-dihydroretinol; B-Carotene; Bathorodopsin; Coenzyme A; DG(16:1(9Z)/22:0/0:0); Fatty Acid; Glycerophosphocholine; Lumirodopsin; Metarodopsin; NAD; NADH; NADP; NADPH; Oxygen; PC(24:1(15Z)/15:0); Reduced acceptor; Retinal; Retinoyl b-glucuronide; Retinyl ester; Retinyl palmitate; Rhodopsin; TG(16:1(9Z)/22:0/16:1(9Z)); Vitamin A; Water; all-trans-18-Hydroxyretinoic acid; all-trans-5,6-Epoxyretinoic acid; all-trans-Retinoic acid; iodopsin

References
PMID 7957234, PMID 8197167

Pathway: Retinol Metabolism (SMP0087412, PW088431)